Lipid metabolism > phytosterol biosynthesis > plant sterol pathway > sterol C-22 desaturase
Coffea canephora, MapMan bin assignment (PLAZA 5.0)

Identifier: 5.5.1.9
Parent bin: Lipid metabolism > phytosterol biosynthesis > plant sterol pathway

Genes assigned to this bin (1):
- Cc09_g09430
